Protein pupylation in Saccharopolyspora flava

Class: Protein modification. Proteins placed by automatic annotation (unreviewed entries).

Other members. Genes: pafA (SAMN05660874_02757, A0A1I6RZJ5)
